MapMan bin: Protein biosynthesis > ribosome biogenesis > small ribosomal subunit (SSU) > SSU processome > pre-40S ribosomal subunit nuclear export > export factor (Ltv1)
Species: Chlamydomonas reinhardtii
Database: MapMan bin assignment (PLAZA 5.0)
Identifier: 17.1.3.2.2.1
Parent bin: Protein biosynthesis > ribosome biogenesis > small ribosomal subunit (SSU) > SSU processome > pre-40S ribosomal subunit nuclear export

Genes assigned to this bin (1):
- CHLRE_02g146000v5 (uncharacterized protein)
